Organism: Halopseudomonas salegens. Proteins placed by automatic annotation (unreviewed entries).

Sub-pathway: (R)-pantoate from 3-methyl-2-oxobutanoate
Step 1 of 2: 3-methyl-2-oxobutanoate hydroxymethyltransferase (EC 2.1.2.11). Genes: panB (SAMN05216210_3531, A0A1H2I497)
  (6R)-5,10-methylene-5,6,7,8-tetrahydrofolate + 3-methyl-2-oxobutanoate + H2O = 2-dehydropantoate + (6S)-5,6,7,8-tetrahydrofolate [RHEA:11824]
Step 2 of 2: 2-dehydropantoate 2-reductase (EC 1.1.1.169). Genes: SAMN05216210_0851 (A0A1H2EME2), SAMN05216210_1093 (A0A1H2EW78)
  (R)-pantoate + NADP(+) = 2-dehydropantoate + NADPH + H(+) [RHEA:16233]

Sub-pathway: (R)-pantothenate from (R)-pantoate and beta-alanine
Step 1 of 1: pantoate--beta-alanine ligase (AMP-forming) (EC 6.3.2.1). Genes: panC (SAMN05216210_3530, A0A1H2I3J7)
  (R)-pantoate + beta-alanine + ATP = (R)-pantothenate + AMP + diphosphate + H(+) [RHEA:10912]

Pathway: (R)-pantothenate biosynthesis (cofactor biosynthesis) in Halopseudomonas salegens.
